A KEGG organism pathway
Organism: Methylomonas montana (Prokaryotes > Bacteria > other Gammaproteobacteria > Methylomonas)
Derived from the reference map by orthology, which does not show that the pathway is active here.

Interactions and regulation (reference wiring, genes placed by orthology):
* Key: -> activation, -| inhibition, => induced expression, =| repressed expression, --- binding, -+- dissociation, ..> indirect effect, -/- lost interaction, ... state change.
* nifS/QZJ86_15795 [iscS] -> QZJ86_06725 [TST]
* nifS/QZJ86_15795 [iscS] -> QZJ86_02250 [tusA]/QZJ86_06860 [tusA]
* QZJ86_02250 [tusA]/QZJ86_06860 [tusA] -> tusD
* tusD -> tusC; QZJ86_18370 [tusE]
* QZJ86_18370 [tusE] -> mnmA/QZJ86_02255 [mnmA] (binding/association)
* QZJ86_00920 [moaD] --- moeB
* QZJ86_00920 [moaD] -> QZJ86_00925 [MOCS2B]
* nifS/QZJ86_15795 [iscS] -> moeB
* QZJ86_18375 [tusB] -> tusC

Genes:
* nifS (QZJ86_03630): cysteine desulfurase NifS [K04487; EC 2.8.1.7]
* QZJ86_15795: cysteine desulfurase family protein [K04487; EC 2.8.1.7]
* QZJ86_06725: sulfurtransferase [K01011; EC 2.8.1.1, 2.8.1.2]
* QZJ86_02250: sulfurtransferase TusA family protein [K04085; EC 2.8.1.-]
* QZJ86_06860: sulfurtransferase TusA family protein [K04085; EC 2.8.1.-]
* QZJ86_18375: DsrH/TusB family sulfur metabolism protein [K07237]
* tusC (QZJ86_13355): sulfurtransferase complex subunit TusC [K07236]
* tusD (QZJ86_13360): sulfurtransferase complex subunit TusD [K07235; EC 2.8.1.-]
* QZJ86_18370: TusE/DsrC/DsvC family sulfur relay protein [K11179; EC 2.8.1.-]
* QZJ86_02255: tRNA (5-methylaminomethyl-2-thiouridylate)-methyltransferase [K00566; EC 2.8.1.13]
* mnmA (QZJ86_14990): tRNA 2-thiouridine(34) synthase MnmA [K00566; EC 2.8.1.13]
* QZJ86_00925: molybdenum cofactor biosynthesis protein MoaE [K03635; EC 2.8.1.12]
* moaA (QZJ86_02560): GTP 3',8-cyclase MoaA [K03639; EC 4.1.99.22]
* QZJ86_00920: MoaD/ThiS family protein [K03636]
* moeB (QZJ86_17835): molybdopterin-synthase adenylyltransferase MoeB [K21029; EC 2.7.7.80]
* moaC (QZJ86_00915): cyclic pyranopterin monophosphate synthase MoaC [K03637; EC 4.6.1.17]
* moaB (QZJ86_19355): molybdenum cofactor biosynthesis protein B [K03638; EC 2.7.7.75]

This pathway is Sulfur relay system - Methylomonas montana.
KEGG pathway mmot04122
Class: Genetic Information Processing > Folding, sorting and degradation
